Wybutosine-tRNA(Phe) biosynthesis in Monascus purpureus

Class: tRNA modification. Proteins placed by automatic annotation (unreviewed entries).

Member: tRNA 4-demethylwyosine synthase (AdoMet-dependent) (EC 4.1.3.44). Genes: MPDQ_006729 (A0A507QY40)
  N(1)-methylguanosine(37) in tRNA(Phe) + pyruvate + S-adenosyl-L-methionine = 4-demethylwyosine(37) in tRNA(Phe) + 5'-deoxyadenosine + L-methionine + CO2 + H2O [RHEA:36347]
Member: tRNA(Phe) (4-demethylwyosine(37)-C(7)) aminocarboxypropyltransferase (EC 2.5.1.114). Genes: MPDQ_006119 (A0A507R2K8)
  4-demethylwyosine(37) in tRNA(Phe) + S-adenosyl-L-methionine = 4-demethyl-7-[(3S)-3-amino-3-carboxypropyl]wyosine(37) in tRNA(Phe) + S-methyl-5'-thioadenosine + H(+) [RHEA:36355]
Member: tRNA(Phe) [7-(3-amino-3-carboxypropyl)wyosine(37)-O]-methyltransferase (EC 2.1.1.290); tRNA(Phe) {7-[3-amino-3-(methoxycarbonyl)propyl]wyosine(37)-N}-methoxycarbonyltransferase (EC 2.3.1.231). Genes: PPM2 (MPDQ_006117, A0A507R350)
  7-[(3S)-3-amino-3-carboxypropyl]wyosine(37) in tRNA(Phe) + S-adenosyl-L-methionine = 7-[(3S)-(3-amino-3-methoxycarbonyl)propyl]wyosine(37) in tRNA(Phe) + S-adenosyl-L-homocysteine [RHEA:36903]
  7-[(3S)-(3-amino-3-methoxycarbonyl)propyl]wyosine(37) in tRNA(Phe) + S-adenosyl-L-methionine + CO2 = wybutosine(37) in tRNA(Phe) + S-adenosyl-L-homocysteine + 2 H(+) [RHEA:37119]
